Organism: Terrabacter aerolatus. Proteins placed by automatic annotation (unreviewed entries).

Sub-pathway: 5-phospho-alpha-D-ribose 1-diphosphate from D-ribose 5-phosphate (route I)
Step 1 of 1: ribose-phosphate diphosphokinase (EC 2.7.6.1). Genes: prsA_2 (TAE01_29110, A0A512D3Q9)
  D-ribose 5-phosphate + ATP = 5-phospho-alpha-D-ribose 1-diphosphate + AMP + H(+) [RHEA:15609]

Pathway: 5-phospho-alpha-D-ribose 1-diphosphate biosynthesis (metabolic intermediate biosynthesis) in Terrabacter aerolatus.
